Pathway: Glyoxylate and dicarboxylate metabolism - Pyrococcus woesei
KEGG pathway pwe00630
Organism: Pyrococcus woesei (Prokaryotes > Archaea > Methanobacteriota > Pyrococcus)
The steps and any description are KEGG's general ones. This genome's genes are matched to them by orthology.
Only part of this genome's gene assignments is listed here.
Class: Metabolism > Carbohydrate metabolism

## Reactions
  D-Ribulose 1,5-bisphosphate => 2-Phosphoglycolate + 3-Phospho-D-glycerate. D-Ribulose 1,5-bisphosphate + Oxygen <=> 3-Phospho-D-glycerate + 2-Phosphoglycolate (R03140, EC 4.1.1.39). Catalysed by ribulose-bisphosphate carboxylase large chain: rbcL (ACMFNG_08435).
  2-Phosphoglycolate => Glycolate. 2-Phosphoglycolate + H2O <=> Glycolate + Orthophosphate (R01334, EC 3.1.3.18). Catalysed by phosphoglycolate phosphatase: ACMFNG_09995.
  Glyoxylate + L-Glutamate => 2-Oxoglutarate + Glycine. Glycine + 2-Oxoglutarate <=> Glyoxylate + L-Glutamate (R00372, EC 2.6.1.-). Catalysed by 2-aminoadipate transaminase: ACMFNG_03550.
  Glyoxylate => Glycine. L-Alanine + Glyoxylate <=> Pyruvate + Glycine (R00369, EC 2.6.1.-). Catalysed by 2-aminoadipate transaminase: ACMFNG_03550.
  Glycine => L-Serine. 5,10-Methylenetetrahydrofolate + Glycine + H2O <=> Tetrahydrofolate + L-Serine (R00945, EC 2.1.2.1). Catalysed by glycine hydroxymethyltransferase: glyA (ACMFNG_01480).
  Glycine => Ammonia. Glycine + Tetrahydrofolate + NAD+ <=> 5,10-Methylenetetrahydrofolate + Ammonia + CO2 + NADH + H+ (R01221, EC 1.4.1.27). Catalysed by glycine cleavage system T protein (aminomethyltransferase): gcvT (ACMFNG_09570); glycine cleavage system H protein: gcvH (ACMFNG_00050).
  Acetyl-CoA + Oxaloacetate <=> Citrate. Citrate + CoA <=> Acetyl-CoA + H2O + Oxaloacetate (R00351, EC 2.3.3.5). Catalysed by 2-methylcitrate synthase: gltA (ACMFNG_04000).
  Citrate <=> cis-Aconitate. Citrate <=> cis-Aconitate + H2O (R01325, EC 4.2.1.3). Catalysed by aconitate hydratase A / 2-methylisocitrate dehydratase: acnA (ACMFNG_03990).
  cis-Aconitate <=> Isocitrate. Isocitrate <=> cis-Aconitate + H2O (R01900, EC 4.2.1.3). Catalysed by aconitate hydratase A / 2-methylisocitrate dehydratase: acnA.
  L-Glutamate => L-Glutamine. ATP + L-Glutamate + Ammonia <=> ADP + Orthophosphate + L-Glutamine (R00253, EC 6.3.1.2). Catalysed by glutamine synthetase: glnA (ACMFNG_05340).

## Modules complete in this genome
  Pentose bisphosphate pathway (nucleoside degradation), archaea, nucleoside/NMP => 3-PGA/glycerone phosphate (M00968)
